Organism: Bacillus cytotoxicus NVH 391-98. Proteins placed by automatic annotation (unreviewed entries).

Sub-pathway: (R)-pantoate from 3-methyl-2-oxobutanoate
Step 2 of 2: 2-dehydropantoate 2-reductase (EC 1.1.1.169). Genes: Bcer98_2570 (A7GRP6)
  (R)-pantoate + NADP(+) = 2-dehydropantoate + NADPH + H(+) [RHEA:16233]

Pathway: (R)-pantothenate biosynthesis (cofactor biosynthesis) in Bacillus cytotoxicus NVH 391-98.
